# Glycolysis / Gluconeogenesis - Swingsia samuiensis
KEGG pathway ssam00010
Organism: Swingsia samuiensis (Prokaryotes > Bacteria > Alphaproteobacteria > Swingsia)
Genes are placed on KEGG's reference pathway by orthology. The organism may not use every step.
Class: Metabolism > Carbohydrate metabolism

Pyruvate oxidation, pyruvate => acetyl-CoA (module M00307, complete in this genome):
1. Pyruvate + Thiamin diphosphate => 2-(alpha-Hydroxyethyl)thiamine diphosphate. Pyruvate + Thiamin diphosphate <=> 2-(alpha-Hydroxyethyl)thiamine diphosphate + CO2 (R00014, EC 1.2.4.1, 4.1.1.1). Catalysed by pyruvate dehydrogenase E1 component subunit alpha: pdhA (E3D00_09810); pyruvate dehydrogenase E1 component subunit beta: E3D00_09815; pyruvate decarboxylase: E3D00_04575.
2. 2-(alpha-Hydroxyethyl)thiamine diphosphate + Enzyme N6-(lipoyl)lysine <=> [Dihydrolipoyllysine-residue acetyltransferase] S-acetyldihydrolipoyllysine + Thiamin diphosphate (R03270, EC 1.2.4.1). Catalysed by pyruvate dehydrogenase E1 component subunit alpha: pdhA; pyruvate dehydrogenase E1 component subunit beta: E3D00_09815.
3. [Dihydrolipoyllysine-residue acetyltransferase] S-acetyldihydrolipoyllysine <=> Acetyl-CoA + Enzyme N6-(dihydrolipoyl)lysine. Acetyl-CoA + Enzyme N6-(dihydrolipoyl)lysine <=> CoA + [Dihydrolipoyllysine-residue acetyltransferase] S-acetyldihydrolipoyllysine (R02569, EC 2.3.1.12). Catalysed by pyruvate dehydrogenase E2 component (dihydrolipoyllysine-residue acetyltransferase): E3D00_09820.
  Alternative to steps 1-3: Pyruvate => Acetyl-CoA. Pyruvate + CoA + NAD+ <=> Acetyl-CoA + CO2 + NADH + H+ (R00209, EC 1.2.1.104). Catalysed by pyruvate dehydrogenase E1 component subunit alpha: pdhA; pyruvate dehydrogenase E1 component subunit beta: E3D00_09815; dihydrolipoyl dehydrogenase: lpdA (E3D00_09825); pyruvate dehydrogenase E2 component (dihydrolipoyllysine-residue acetyltransferase): E3D00_09820.
4. Enzyme N6-(dihydrolipoyl)lysine <=> Enzyme N6-(lipoyl)lysine. Enzyme N6-(dihydrolipoyl)lysine + NAD+ <=> Enzyme N6-(lipoyl)lysine + NADH + H+ (R07618, EC 1.8.1.4). Catalysed by dihydrolipoyl dehydrogenase: lpdA.

Glycolysis (Embden-Meyerhof pathway), glucose => pyruvate (module M00001, partly present):
1. alpha-D-Glucose => alpha-D-Glucose 6-phosphate. ATP + alpha-D-Glucose <=> ADP + alpha-D-Glucose 6-phosphate (R01786, EC 2.7.1.2). Catalysed by glucokinase: glk (E3D00_10240).
2. alpha-D-Glucose 6-phosphate <=> D-Fructose 6-phosphate (R13199, EC 5.3.1.9). Catalysed by transaldolase / glucose-6-phosphate isomerase: E3D00_06835.
3. D-Fructose 6-phosphate => D-Fructose 1,6-bisphosphate. Reaction R00756 or R05805. No gene is listed for this step.
4. D-Fructose 1,6-bisphosphate <=> Glycerone phosphate + D-Glyceraldehyde 3-phosphate (R01068, EC 4.1.2.13). Catalysed by fructose-bisphosphate aldolase, class I: E3D00_09305.
5. Glycerone phosphate <=> D-Glyceraldehyde 3-phosphate. Reaction R01015. No gene is listed for this step.
6. D-Glyceraldehyde 3-phosphate <=> 3-Phospho-D-glyceroyl phosphate. D-Glyceraldehyde 3-phosphate + Orthophosphate + NAD+ <=> 3-Phospho-D-glyceroyl phosphate + NADH + H+ (R01061, EC 1.2.1.12). Catalysed by glyceraldehyde 3-phosphate dehydrogenase (phosphorylating): gap (E3D00_02270).
7. 3-Phospho-D-glyceroyl phosphate <=> 3-Phospho-D-glycerate. ATP + 3-Phospho-D-glycerate <=> ADP + 3-Phospho-D-glyceroyl phosphate (R01512, EC 2.7.2.3). Catalysed by phosphoglycerate kinase: E3D00_02265.
8. 3-Phospho-D-glycerate <=> 2-Phospho-D-glycerate. 2-Phospho-D-glycerate <=> 3-Phospho-D-glycerate (R01518, EC 5.4.2.11). Catalysed by 2,3-bisphosphoglycerate-dependent phosphoglycerate mutase: gpmA (E3D00_06870).
9. 2-Phospho-D-glycerate <=> Phosphoenolpyruvate. 2-Phospho-D-glycerate <=> Phosphoenolpyruvate + H2O (R00658, EC 4.2.1.11). Catalysed by enolase 1/2/3: E3D00_09755.
10. Phosphoenolpyruvate => Pyruvate. ATP + Pyruvate <=> ADP + Phosphoenolpyruvate (R00200, EC 2.7.1.40). Catalysed by pyruvate kinase: pyk (E3D00_09625).

Further reactions:
  D-Fructose 1,6-bisphosphate => D-Fructose 6-phosphate. D-Fructose 1,6-bisphosphate + H2O <=> D-Fructose 6-phosphate + Orthophosphate (R00762, EC 3.1.3.11). Catalysed by fructose-1,6-bisphosphatase II / sedoheptulose-1,7-bisphosphatase: glpX (E3D00_02585).
  alpha-D-Glucose <=> beta-D-Glucose (R01602, EC 5.1.3.3). Catalysed by aldose 1-epimerase: E3D00_08280, E3D00_05570.
  beta-D-Glucose => beta-D-Glucose 6-phosphate. ATP + beta-D-Glucose <=> ADP + beta-D-Glucose 6-phosphate (R01600, EC 2.7.1.2). Catalysed by glucokinase: glk.
  alpha-D-Glucose 6-phosphate <=> beta-D-Glucose 6-phosphate (R02739, EC 5.3.1.9). Catalysed by transaldolase / glucose-6-phosphate isomerase: E3D00_06835.
  alpha-D-Glucose 6-phosphate <=> beta-D-Fructose 6-phosphate (R02740, EC 5.3.1.9). Catalysed by transaldolase / glucose-6-phosphate isomerase: E3D00_06835.
  2-(alpha-Hydroxyethyl)thiamine diphosphate => Acetaldehyde. Acetaldehyde + Thiamin diphosphate <=> 2-(alpha-Hydroxyethyl)thiamine diphosphate (R00755, EC 4.1.1.1). Catalysed by pyruvate decarboxylase: E3D00_04575.
  Ethanol <=> Acetaldehyde. Ethanol + NADP+ <=> Acetaldehyde + NADPH + H+ (R00746, EC 1.1.1.2). Catalysed by alcohol dehydrogenase (NADP+): E3D00_03365.
  Ethanol <=> Acetaldehyde. Ethanol + NAD+ <=> Acetaldehyde + NADH + H+ (R00754, EC 1.1.1.1). Catalysed by S-(hydroxymethyl)glutathione dehydrogenase / alcohol dehydrogenase: E3D00_08995; alcohol dehydrogenase, propanol-preferring: adhP (E3D00_03950).
  D-Glucose 1-phosphate <=> alpha-D-Glucose 6-phosphate (R00959, EC 5.4.2.2). Catalysed by phosphoglucomutase: E3D00_05395.
  Ethanol => Acetaldehyde. Ethanol + Ubiquinone <=> Acetaldehyde + Ubiquinol (R09479, EC 1.1.5.5). Catalysed by alcohol dehydrogenase (quinone), dehydrogenase subunit: E3D00_02245; alcohol dehydrogenase (quinone), cytochrome c subunit: E3D00_02240, E3D00_03725.

Modules complete in this genome:
  Pyruvate oxidation, pyruvate => acetyl-CoA (M00307)
